DNA replication in Simiduia aestuariiviva

Class: Genetic information processing. Proteins placed by automatic annotation (unreviewed entries).

Member: ribonucleoside-diphosphate reductase (EC 1.17.4.1). Genes: FHS30_000750 (A0A839UHS3), FHS30_001089 (A0A839UJY6)
  a 2'-deoxyribonucleoside 5'-diphosphate + [thioredoxin]-disulfide + H2O = a ribonucleoside 5'-diphosphate + [thioredoxin]-dithiol [RHEA:23252]
